# Fatty acid degradation - Deinococcus gobiensis
KEGG pathway dgo00071
Organism: Deinococcus gobiensis (Prokaryotes > Bacteria > Deinococcota > Deinococcus)
Derived from the reference map by orthology, which does not show that the pathway is active here.
Class: Metabolism > Lipid metabolism

## beta-Oxidation (module M00087, partly present)
(1) Palmitoyl-CoA => trans-Hexadec-2-enoyl-CoA. Palmitoyl-CoA + FAD <=> trans-Hexadec-2-enoyl-CoA + FADH2 (R01279, EC 1.3.8.7). Catalysed by acyl-CoA dehydrogenase: DGo_CA1454, DGo_PA0290.
(2) trans-Hexadec-2-enoyl-CoA <=> (S)-3-Hydroxyhexadecanoyl-CoA. Reaction R04738. No gene is listed for this step.
(3) (S)-3-Hydroxyhexadecanoyl-CoA <=> 3-Oxopalmitoyl-CoA. (S)-3-Hydroxyhexadecanoyl-CoA + NAD+ <=> 3-Oxopalmitoyl-CoA + NADH + H+ (R04737, EC 1.1.1.35). Catalysed by 3-hydroxyacyl-CoA dehydrogenase: DGo_CA1677, DGo_CA2234.
(4) 3-Oxopalmitoyl-CoA <=> Tetradecanoyl-CoA + Acetyl-CoA. Tetradecanoyl-CoA + Acetyl-CoA <=> CoA + 3-Oxopalmitoyl-CoA (R03991, EC 2.3.1.16). Catalysed by acetyl-CoA acyltransferase: DGo_CA1669, DGo_CA2232.
(5) Tetradecanoyl-CoA => trans-Tetradec-2-enoyl-CoA. Tetradecanoyl-CoA + FAD <=> trans-Tetradec-2-enoyl-CoA + FADH2 (R03990, EC 1.3.8.7). Catalysed by acyl-CoA dehydrogenase: DGo_CA1454, DGo_PA0290.
(6) trans-Tetradec-2-enoyl-CoA <=> (S)-3-Hydroxytetradecanoyl-CoA. Reaction R04740. No gene is listed for this step.
(7) (S)-3-Hydroxytetradecanoyl-CoA <=> 3-Oxotetradecanoyl-CoA. (S)-3-Hydroxytetradecanoyl-CoA + NAD+ <=> 3-Oxotetradecanoyl-CoA + NADH (R04739, EC 1.1.1.35). Catalysed by 3-hydroxyacyl-CoA dehydrogenase: DGo_CA1677, DGo_CA2234.
(8) 3-Oxotetradecanoyl-CoA <=> Lauroyl-CoA + Acetyl-CoA. Lauroyl-CoA + Acetyl-CoA <=> CoA + 3-Oxotetradecanoyl-CoA (R03858, EC 2.3.1.16). Catalysed by acetyl-CoA acyltransferase: DGo_CA1669, DGo_CA2232.
(9) Lauroyl-CoA => 2-trans-Dodecenoyl-CoA. Lauroyl-CoA + FAD <=> 2-trans-Dodecenoyl-CoA + FADH2 (R03857, EC 1.3.8.7). Catalysed by acyl-CoA dehydrogenase: DGo_CA1454, DGo_PA0290.
(10) 2-trans-Dodecenoyl-CoA <=> (S)-3-Hydroxydodecanoyl-CoA. Reaction R04170. No gene is listed for this step.
(11) (S)-3-Hydroxydodecanoyl-CoA <=> 3-Oxododecanoyl-CoA. (S)-3-Hydroxydodecanoyl-CoA + NAD+ <=> 3-Oxododecanoyl-CoA + NADH + H+ (R04741, EC 1.1.1.35). Catalysed by 3-hydroxyacyl-CoA dehydrogenase: DGo_CA1677, DGo_CA2234.
(12) 3-Oxododecanoyl-CoA <=> Decanoyl-CoA + Acetyl-CoA. Decanoyl-CoA + Acetyl-CoA <=> CoA + 3-Oxododecanoyl-CoA (R04742, EC 2.3.1.16). Catalysed by acetyl-CoA acyltransferase: DGo_CA1669, DGo_CA2232.
(13) Decanoyl-CoA => trans-Dec-2-enoyl-CoA. Decanoyl-CoA + FAD <=> trans-Dec-2-enoyl-CoA + FADH2 (R04754, EC 1.3.8.7). Catalysed by acyl-CoA dehydrogenase: DGo_CA1454, DGo_PA0290.
(14) trans-Dec-2-enoyl-CoA <=> (S)-Hydroxydecanoyl-CoA. Reaction R04744. No gene is listed for this step.
(15) (S)-Hydroxydecanoyl-CoA <=> 3-Oxodecanoyl-CoA. (S)-Hydroxydecanoyl-CoA + NAD+ <=> 3-Oxodecanoyl-CoA + NADH + H+ (R04743, EC 1.1.1.35). Catalysed by 3-hydroxyacyl-CoA dehydrogenase: DGo_CA1677, DGo_CA2234.
(16) 3-Oxodecanoyl-CoA <=> Octanoyl-CoA + Acetyl-CoA. Octanoyl-CoA + Acetyl-CoA <=> CoA + 3-Oxodecanoyl-CoA (R03778, EC 2.3.1.16). Catalysed by acetyl-CoA acyltransferase: DGo_CA1669, DGo_CA2232.
(17) Octanoyl-CoA => trans-Oct-2-enoyl-CoA. Octanoyl-CoA + FAD <=> trans-Oct-2-enoyl-CoA + FADH2 (R03777, EC 1.3.8.7). Catalysed by acyl-CoA dehydrogenase: DGo_CA1454, DGo_PA0290.
(18) trans-Oct-2-enoyl-CoA <=> (S)-3-Hydroxyoctanoyl-CoA. Reaction R04746. No gene is listed for this step.
(19) (S)-3-Hydroxyoctanoyl-CoA <=> 3-Oxooctanoyl-CoA. (S)-3-Hydroxyoctanoyl-CoA + NAD+ <=> 3-Oxooctanoyl-CoA + NADH + H+ (R04745, EC 1.1.1.35). Catalysed by 3-hydroxyacyl-CoA dehydrogenase: DGo_CA1677, DGo_CA2234.
(20) 3-Oxooctanoyl-CoA <=> Hexanoyl-CoA + Acetyl-CoA. Hexanoyl-CoA + Acetyl-CoA <=> CoA + 3-Oxooctanoyl-CoA (R04747, EC 2.3.1.16). Catalysed by acetyl-CoA acyltransferase: DGo_CA1669, DGo_CA2232.
(21) Hexanoyl-CoA => trans-Hex-2-enoyl-CoA. Hexanoyl-CoA + FAD <=> trans-Hex-2-enoyl-CoA + FADH2 (R04751, EC 1.3.8.7). Catalysed by acyl-CoA dehydrogenase: DGo_CA1454, DGo_PA0290.
(22) trans-Hex-2-enoyl-CoA <=> (S)-Hydroxyhexanoyl-CoA. Reaction R04749. No gene is listed for this step.
(23) (S)-Hydroxyhexanoyl-CoA <=> 3-Oxohexanoyl-CoA. (S)-Hydroxyhexanoyl-CoA + NAD+ <=> 3-Oxohexanoyl-CoA + NADH + H+ (R04748, EC 1.1.1.35). Catalysed by 3-hydroxyacyl-CoA dehydrogenase: DGo_CA1677, DGo_CA2234.
(24) 3-Oxohexanoyl-CoA <=> Butanoyl-CoA + Acetyl-CoA. Acetyl-CoA + Butanoyl-CoA <=> CoA + 3-Oxohexanoyl-CoA (R01177, EC 2.3.1.16, 2.3.1.9). Catalysed by acetyl-CoA C-acetyltransferase: atoB (DGo_CA1206), thl (DGo_CA2275), DGo_CA1669; acetyl-CoA acyltransferase: DGo_CA1669, DGo_CA2232.
(25) Butanoyl-CoA => Crotonoyl-CoA. Butanoyl-CoA + FAD <=> FADH2 + Crotonoyl-CoA (R01175, EC 1.3.8.7). Catalysed by acyl-CoA dehydrogenase: DGo_CA1454, DGo_PA0290.
(26) Crotonoyl-CoA <=> (S)-3-Hydroxybutanoyl-CoA. Reaction R03026. No gene is listed for this step.
(27) (S)-3-Hydroxybutanoyl-CoA <=> Acetoacetyl-CoA. (S)-3-Hydroxybutanoyl-CoA + NAD+ <=> Acetoacetyl-CoA + NADH + H+ (R01975, EC 1.1.1.35). Catalysed by 3-hydroxyacyl-CoA dehydrogenase: DGo_CA1677, DGo_CA2234.
(28) Acetoacetyl-CoA <=> Acetyl-CoA. 2 Acetyl-CoA <=> CoA + Acetoacetyl-CoA (R00238, EC 2.3.1.16, 2.3.1.9). Catalysed by acetyl-CoA C-acetyltransferase: atoB, thl, DGo_CA1669; acetyl-CoA acyltransferase: DGo_CA1669, DGo_CA2232.

## Further reactions
  Hexadecanoic acid <=> Palmitoyl-CoA. ATP + Hexadecanoic acid + CoA <=> AMP + Palmitoyl-CoA + Diphosphate (R01280, EC 6.2.1.3). Catalysed by long-chain-fatty-acid---CoA ligase: DGo_CA1532.
  Glutaryl-CoA => Crotonoyl-CoA. Glutaryl-CoA + FAD <=> FADH2 + Crotonoyl-CoA + CO2 (R02487, EC 1.3.8.6). Catalysed by glutaryl-CoA dehydrogenase: DGo_CA0055, gcdH (DGo_CA1329).
  Primary alcohol <=> Aldehyde. Primary alcohol + NAD+ <=> Aldehyde + NADH + H+ (R00623, EC 1.1.1.1). Catalysed by alcohol dehydrogenase, propanol-preferring: adh (DGo_CA2463).
  Fatty acid => alpha-Hydroxy fatty acid. [Reduced NADPH---hemoprotein reductase] + Fatty acid + Oxygen <=> alpha-Hydroxy fatty acid + [Oxidized NADPH---hemoprotein reductase] + H2O (R04121, EC 1.14.14.1). Catalysed by cytochrome P450 / NADPH-cytochrome P450 reductase: cypD (DGo_PB0521).

## Modules complete in this genome
  beta-Oxidation, acyl-CoA synthesis (M00086)
